CDP-diacylglycerol biosynthesis in Corynebacterium suranareeae

Class: Phospholipid metabolism. Proteins placed by automatic annotation (unreviewed entries).

Sub-pathway: CDP-diacylglycerol from sn-glycerol 3-phosphate
Step 3 of 3: phosphatidate cytidylyltransferase (EC 2.7.7.41). Genes: cdsA (N24_2094, A0A160PRR4)
  a 1,2-diacyl-sn-glycero-3-phosphate + CTP + H(+) = a CDP-1,2-diacyl-sn-glycerol + diphosphate [RHEA:16229]
